# Protein homeostasis > proteolysis > protease inhibitor activities > Cystatin protease inhibitor

Organism: Acer truncatum
Source: MapMan bin assignment (PLAZA 5.0)

Genes assigned to this bin (9):
- Atru.chr1.1313
- Atru.chr1.1350
- Atru.chr1.1314
- Atru.chr2.1390
- Atru.chr1.2387
- Atru.chr12.1206
- Atru.chr3.2825
- Atru.chr1.1345
- Atru.chr3.1769

Identifier: 19.4.6.5
Parent bin: Protein homeostasis > proteolysis > protease inhibitor activities
